Amino sugar and nucleotide sugar metabolism - Alteromonas pelagimontana
KEGG pathway apel00520
Organism: Alteromonas pelagimontana (Prokaryotes > Bacteria > other Gammaproteobacteria > Alteromonas)
The steps and any description are KEGG's general ones. This genome's genes are matched to them by orthology.
Class: Metabolism > Carbohydrate metabolism

UDP-MurNAc biosynthesis, Fru-6P => UDP-MurNAc (module M00995, complete in this genome)
Step 1: D-Fructose 6-phosphate => D-Glucosamine 6-phosphate. L-Glutamine + D-Fructose 6-phosphate <=> L-Glutamate + D-Glucosamine 6-phosphate (R00768, EC 2.6.1.16). Catalysed by glutamine---fructose-6-phosphate transaminase (isomerizing): CA267_006515, glmS (CA267_008125), CA267_013485.
Step 2: D-Glucosamine 6-phosphate <=> alpha-D-Glucosamine 1-phosphate. alpha-D-Glucosamine 1-phosphate <=> D-Glucosamine 6-phosphate (R02060, EC 5.4.2.10). Catalysed by phosphoglucosamine mutase: glmM (CA267_017790).
Step 3: alpha-D-Glucosamine 1-phosphate => N-Acetyl-alpha-D-glucosamine 1-phosphate. Acetyl-CoA + alpha-D-Glucosamine 1-phosphate <=> CoA + N-Acetyl-alpha-D-glucosamine 1-phosphate (R05332, EC 2.3.1.157). Catalysed by bifunctional UDP-N-acetylglucosamine pyrophosphorylase / glucosamine-1-phosphate N-acetyltransferase: glmU (CA267_008140).
Step 4: N-Acetyl-alpha-D-glucosamine 1-phosphate => UDP-N-acetyl-alpha-D-glucosamine. UTP + N-Acetyl-alpha-D-glucosamine 1-phosphate <=> Diphosphate + UDP-N-acetyl-alpha-D-glucosamine (R00416, EC 2.7.7.23). Catalysed by bifunctional UDP-N-acetylglucosamine pyrophosphorylase / glucosamine-1-phosphate N-acetyltransferase: glmU.
Step 5: UDP-N-acetyl-alpha-D-glucosamine => UDP-N-acetyl-3-(1-carboxyvinyl)-D-glucosamine. Phosphoenolpyruvate + UDP-N-acetyl-alpha-D-glucosamine <=> UDP-N-acetyl-3-(1-carboxyvinyl)-D-glucosamine + Orthophosphate (R00660, EC 2.5.1.7). Catalysed by UDP-N-acetylglucosamine 1-carboxyvinyltransferase: murA (CA267_005325).
Step 6: UDP-N-acetyl-3-(1-carboxyvinyl)-D-glucosamine => UDP-N-acetylmuramate. UDP-N-acetylmuramate + NAD+ <=> UDP-N-acetyl-3-(1-carboxyvinyl)-D-glucosamine + NADH + H+ (R03191, EC 1.3.1.98). Catalysed by UDP-N-acetylmuramate dehydrogenase: murB (CA267_012520). Alternatively: UDP-N-acetylmuramate + NADP+ <=> UDP-N-acetyl-3-(1-carboxyvinyl)-D-glucosamine + NADPH + H+ (R03192, EC 1.3.1.98). Catalysed by UDP-N-acetylmuramate dehydrogenase: murB.

UDP-Glc biosynthesis, Glc => UDP-Glc (module M00549, complete in this genome)
Step 1: alpha-D-Glucose => alpha-D-Glucose 6-phosphate. ATP + alpha-D-Glucose <=> ADP + alpha-D-Glucose 6-phosphate (R01786, EC 2.7.1.2). Catalysed by glucokinase: CA267_017590.
Step 2: alpha-D-Glucose 6-phosphate <=> D-Glucose 1-phosphate. D-Glucose 1-phosphate <=> alpha-D-Glucose 6-phosphate (R00959, EC 5.4.2.2). Catalysed by phosphoglucomutase: CA267_002110.
Step 3: D-Glucose 1-phosphate <=> UDP-glucose. UTP + D-Glucose 1-phosphate <=> Diphosphate + UDP-glucose (R00289, EC 2.7.7.9). Catalysed by UTP--glucose-1-phosphate uridylyltransferase: galU (CA267_013795).

UDP-Gal biosynthesis, Gal => UDP-Gal (module M00554, complete in this genome)
Step 1: alpha-D-Galactose => alpha-D-Galactose 1-phosphate. ATP + alpha-D-Galactose <=> ADP + alpha-D-Galactose 1-phosphate (R01092, EC 2.7.1.6). Catalysed by galactokinase: galK (CA267_011020).
Step 2: alpha-D-Galactose 1-phosphate <=> UDP-alpha-D-galactose. UDP-glucose + alpha-D-Galactose 1-phosphate <=> D-Glucose 1-phosphate + UDP-alpha-D-galactose (R00955, EC 2.7.7.12). Catalysed by UDPglucose--hexose-1-phosphate uridylyltransferase: CA267_011015.

UDP-GlcA/GalA biosynthesis, UDP-Glc => UDP-GlcA => UDP-GalA (module M00999, complete in this genome)
Step 1: UDP-glucose => UDP-glucuronate. UDP-glucose + H2O + 2 NAD+ <=> UDP-glucuronate + 2 NADH + 2 H+ (R00286, EC 1.1.1.22). Catalysed by UDPglucose 6-dehydrogenase: CA267_013790.
Step 2: UDP-glucuronate <=> UDP-D-galacturonate (R01385, EC 5.1.3.6). Catalysed by UDP-glucuronate 4-epimerase: CA267_015165.

UDP-Galf biosynthesis, UDP-Glc => UDP-Galf (module M01004, complete in this genome)
Step 1: UDP-glucose <=> UDP-alpha-D-galactose (R00291, EC 5.1.3.2). Catalysed by UDP-glucose 4-epimerase: galE (CA267_013715).
Step 2: UDP-alpha-D-galactose <=> UDP-alpha-D-galactofuranose (R00505, EC 5.4.99.9). Catalysed by UDP-galactopyranose mutase: glf (CA267_014250).

GDP-Man biosynthesis, Man => GDP-Man (module M01015, partly present)
Step 1: D-Mannose => D-Mannose 6-phosphate. Reaction R01326. No gene is listed for this step.
Step 2: D-Mannose 6-phosphate <=> D-Mannose 1-phosphate (R01818, EC 5.4.2.8). Catalysed by phosphomannomutase: CA267_018030.
Step 3: D-Mannose 1-phosphate <=> GDP-mannose. GTP + D-Mannose 1-phosphate <=> Diphosphate + GDP-mannose (R00885, EC 2.7.7.13). Catalysed by mannose-1-phosphate guanylyltransferase: CA267_018025.

Further reactions
  1,6-Anhydro-N-acetyl-beta-muramate => N-Acetylmuramic acid 6-phosphate. ATP + 1,6-Anhydro-N-acetyl-beta-muramate + H2O <=> ADP + N-Acetylmuramic acid 6-phosphate (R12755, EC 2.7.1.170). Catalysed by anhydro-N-acetylmuramic acid kinase: CA267_004640.
  UDP-glucuronate => UDP-D-xylose. UDP-glucuronate <=> UDP-D-xylose + CO2 (R01384, EC 4.1.1.35). Catalysed by UDP-glucuronate decarboxylase: CA267_007235.
  N-Acetyl-D-glucosamine 6-phosphate => D-Glucosamine 6-phosphate. N-Acetyl-D-glucosamine 6-phosphate + H2O <=> D-Glucosamine 6-phosphate + Acetate (R02059, EC 3.5.1.25). Catalysed by N-acetylglucosamine-6-phosphate deacetylase: nagA (CA267_006510), nagA (CA267_013490).
  N-Acetyl-D-glucosamine => N-Acetyl-D-glucosamine 6-phosphate. Protein N(pi)-phospho-L-histidine + N-Acetyl-D-glucosamine <=> Protein histidine + N-Acetyl-D-glucosamine 6-phosphate (R05199, EC 2.7.1.193). Catalysed by sugar PTS system EIIA component: CA267_002055.
  D-Glucosamine => D-Glucosamine 6-phosphate. ATP + D-Glucosamine <=> ADP + D-Glucosamine 6-phosphate (R01961, EC 2.7.1.8). Catalysed by glucosamine kinase: CA267_006520, CA267_013480.
  Chitobiose => N-Acetyl-D-glucosamine. Chitobiose + H2O <=> 2 N-Acetyl-D-glucosamine (R00022, EC 3.2.1.52). Catalysed by beta-N-acetylhexosaminidase: CA267_006680, nagZ (CA267_007845); hexosaminidase: CA267_006545.
  N-Acetylmuramic acid 6-phosphate <=> N-Acetyl-D-glucosamine 6-phosphate. (R)-Lactate + N-Acetyl-D-glucosamine 6-phosphate <=> N-Acetylmuramic acid 6-phosphate + H2O (R08555, EC 4.2.1.126). Catalysed by N-acetylmuramic acid 6-phosphate etherase: murQ (CA267_006595).
  N-Acetylmuramate => N-Acetylmuramic acid 6-phosphate. N-Acetylmuramate + Protein N(pi)-phospho-L-histidine <=> N-Acetylmuramic acid 6-phosphate + Protein histidine (R08559, EC 2.7.1.192). Catalysed by sugar PTS system EIIA component: CA267_002055.
  alpha-D-Glucose 6-phosphate <=> beta-D-Fructose 6-phosphate (R02740, EC 5.3.1.9). Catalysed by glucose-6-phosphate isomerase: pgi (CA267_004375).
  alpha-D-Glucose 6-phosphate <=> D-Fructose 6-phosphate (R13199, EC 5.3.1.9). Catalysed by glucose-6-phosphate isomerase: pgi.
  D-Glucose 1-phosphate <=> ADP-glucose. ATP + D-Glucose 1-phosphate <=> Diphosphate + ADP-glucose (R00948, EC 2.7.7.27). Catalysed by glucose-1-phosphate adenylyltransferase: glgC (CA267_001120).
  D-Glucose 1-phosphate => dTDP-glucose. dTTP + D-Glucose 1-phosphate <=> Diphosphate + dTDP-glucose (R02328, EC 2.7.7.24). Catalysed by glucose-1-phosphate thymidylyltransferase: rfbA (CA267_013745).
  1,4-beta-D-Xylan => D-Xylose. D-Xylose + 1,4-beta-D-Xylan <=> 1,4-beta-D-Xylan + H2O (R01433, EC 3.2.1.37). Catalysed by xylan 1,4-beta-xylosidase: CA267_011325.
  UDP-L-arabinose <=> UDP-L-arabinofuranose (R09009, EC 5.4.99.9). Catalysed by UDP-galactopyranose mutase: glf.
  Arabinan => L-Arabinose. Arabinan + H2O <=> Arabinan + L-Arabinose (R01762, EC 3.2.1.55). Catalysed by alpha-L-arabinofuranosidase: CA267_010915.
  D-Fructose => D-Fructose 6-phosphate. ATP + D-Fructose <=> ADP + D-Fructose 6-phosphate (R00760, EC 2.7.1.4). Catalysed by fructokinase: CA267_011740.
  D-Glucose => alpha-D-Glucose 6-phosphate. Protein N(pi)-phospho-L-histidine + D-Glucose <=> Protein histidine + alpha-D-Glucose 6-phosphate (R02738, EC 2.7.1.199). Catalysed by sugar PTS system EIIA component: CA267_002055.

Compounds on the reference map, across all species
UDP-glucose; D-Glucose; UDP-N-acetyl-alpha-D-glucosamine; UDP-alpha-D-galactose; D-Fructose 6-phosphate; D-Fructose; GDP-mannose; D-Glucose 1-phosphate; CMP-N-acetylneuraminate; N-Acetyl-D-glucosamine; D-Mannose; UDP-glucuronate; D-Xylose; UDP-D-xylose; D-Glucuronate; UDP-N-acetyl-D-galactosamine; D-Arabinose; L-Arabinose; alpha-D-Glucose; N-Acetylneuraminate; D-Mannose 6-phosphate; GDP-L-fucose; D-Glucosamine; D-Galacturonate; D-Glucosamine 6-phosphate; N-Acetyl-D-glucosamine 6-phosphate; GDP-glucose; alpha-D-Galactose 1-phosphate; Chitin; ADP-glucose; CDP-glucose; UDP-D-galacturonate; D-Mannose 1-phosphate; N-Acetyl-D-mannosamine; alpha-D-Glucose 6-phosphate; Pectin; Chitosan; UDP-L-arabinose; GDP-D-mannuronate; alpha-D-Galactose; Ferricytochrome b5; Ferrocytochrome b5; L-Fucose; UDP-N-acetylmuramate; N-Acetyl-D-galactosamine; UDP-N-acetyl-D-mannosamine; CDP-4-dehydro-6-deoxy-D-glucose; GDP-4-dehydro-6-deoxy-D-mannose; UDP-apiose; Chitobiose; CDP-abequose; UDP-L-rhamnose; GDP-L-galactose; 1,4-beta-D-Xylan; Arabinan; N-Acetylmuramate; GDP-6-deoxy-D-talose; L-Fucose 1-phosphate; GDP-6-deoxy-D-mannose; N-Glycoloyl-neuraminate; CDP-3,6-dideoxy-D-glucose; CDP-3,6-dideoxy-D-mannose; CMP-N-glycoloylneuraminate; UDP-alpha-D-galactofuranose; beta-L-Arabinose 1-phosphate; 1-Phospho-alpha-D-galacturonate; UDP-4-dehydro-6-deoxy-D-glucose; N-Acetyl-D-mannosamine 6-phosphate; CDP-4-dehydro-3,6-dideoxy-D-glucose; N-Acetyl-alpha-D-glucosamine 1-phosphate; UDP-N-acetyl-2-amino-2-deoxy-D-glucuronate; UDP-2-acetamido-4-dehydro-2,6-dideoxyglucose; UDP-2-acetamido-4-amino-2,4,6-trideoxy-alpha-D-glucose; UDP-N-acetyl-3-(1-carboxyvinyl)-D-glucosamine; D-Glucuronate 1-phosphate; D-Glucosaminide; alpha-D-Glucosamine 1-phosphate; UDP-N-acetyl-D-mannosaminouronate; N-Acetylneuraminate 9-phosphate; D-Galactosamine 6-phosphate; UDP-6-sulfoquinovose; UDP-N-acetyl-D-galactosaminuronic acid; GDP-L-gulose; UDP-L-Ara4N; UDP-L-Ara4FN; UDP-L-Ara4O; Undecaprenyl phosphate alpha-L-Ara4FN; Undecaprenyl phosphate alpha-L-Ara4N; alpha-D-Arabinopyranose 1-phosphate; N-Acetylmuramic acid 6-phosphate; GDP-D-arabinopyranose; CDP-4-dehydro-3,6-dideoxy-D-glucose epimer; CDP-ascarylose; UDP-4-keto-rhamnose; N-Acetyl-alpha-D-galactosamine 1-phosphate; UDP-L-arabinofuranose; UDP-2,3-diacetamido-2,3-dideoxy-alpha-D-glucuronate; UDP-2,3-diacetamido-2,3-dideoxy-alpha-D-mannuronate; 1,6-Anhydro-N-acetyl-beta-muramate; UDP-2-acetamido-2,6-dideoxy-beta-L-arabino-hexos-4-ulose; UDP-4-amino-4,6-dideoxy-N-acetyl-beta-L-altrosamine; UDP-2,4-bis(acetamido)-2,4,6-trideoxy-beta-L-altropyranose; 2,4-Bis(acetamido)-2,4,6-trideoxy-beta-L-altropyranose; Pseudaminic acid; CMP-pseudaminic acid; UDP-N,N'-diacetylbacillosamine; UDP-2-acetamido-3-amino-2,3-dideoxy-alpha-D-glucuronate; UDP-2-acetamido-2-deoxy-alpha-D-ribo-hex-3-uluronate; N,N'-Diacetyllegionaminate; CMP-N,N'-diacetyllegionaminate; 2,4-Diacetamido-2,4,6-trideoxy-D-mannopyranose; GDP-4-amino-4,6-dideoxy-alpha-D-mannose; GDP-4-acetamido-4,6-dideoxy-alpha-D-mannose; 3-Deoxy-D-glycero-D-galacto-non-2-ulopyranosonate; N-Acetylmuramic acid alpha-1-phosphate; 3-Deoxy-D-glycero-D-galacto-non-2-ulopyranosonate 9-phosphate; CMP-3-deoxy-D-glycero-D-galacto-non-2-ulopyranosonate; alpha-D-Galactosamine 1-phosphate; UDP-N-acetyl-alpha-D-xylosamine

Modules complete in this genome
  UDP-Glc biosynthesis, Glc => UDP-Glc (M00549)
  UDP-Gal biosynthesis, Gal => UDP-Gal (M00554)
  UDP-GlcNAc biosynthesis, prokaryotes, Fru-6P => UDP-GlcNAc (M00909)
  UDP-MurNAc biosynthesis, Fru-6P => UDP-MurNAc (M00995)
  UDP-GlcA/GalA biosynthesis, UDP-Glc => UDP-GlcA => UDP-GalA (M00999)
  UDP-Galf biosynthesis, UDP-Glc => UDP-Galf (M01004)

Related pathways
  Glycolysis / Gluconeogenesis; Pentose and glucuronate interconversions; Fructose and mannose metabolism; Galactose metabolism; Ascorbate and aldarate metabolism; Starch and sucrose metabolism; Polyketide sugar unit biosynthesis; Acarbose and validamycin biosynthesis; Lipopolysaccharide biosynthesis; Peptidoglycan biosynthesis
